Cellular respiration > oxidative phosphorylation > cytochrome c > CCM cytochrome c maturation system (system I) > CcmABC complex > integral membrane component CcmB
Dioscorea dumetorum, MapMan bin assignment (PLAZA 5.0)

Identifier: 2.4.4.2.1.2
Parent bin: Cellular respiration > oxidative phosphorylation > cytochrome c > CCM cytochrome c maturation system (system I) > CcmABC complex

Genes assigned to this bin (2):
- DDU608G0003
- DDU760G0005
